Pathway: Protein processing in endoplasmic reticulum - Methanobacterium ferruginis
KEGG pathway mfeg04141
Organism: Methanobacterium ferruginis (Prokaryotes > Archaea > Methanobacteriota > Methanobacterium)
The steps and any description are KEGG's general ones. This genome's genes are matched to them by orthology.
Only part of this genome's gene assignments is listed here.
Class: Genetic Information Processing > Folding, sorting and degradation

## Genes
  GCM10025860_13490: hypothetical protein [K07342]
  GCM10025860_11420: ATPase [K13525]
  GCM10025860_21730: heat-shock protein Hsp20 [K13993]
